Peptidoglycan recycling in Allostigmatella aurantiaca DW4/3-1

Class: Cell wall biogenesis. Proteins placed by automatic annotation (unreviewed entries).

Member: anhydro-N-acetylmuramic acid kinase (EC 2.7.1.170). Genes: anmK (STAUR_3439, Q08ZX0)
  1,6-anhydro-N-acetyl-beta-muramate + ATP + H2O = N-acetyl-D-muramate 6-phosphate + ADP + H(+) [RHEA:24952]
Member: N-acetylmuramic acid 6-phosphate etherase (EC 4.2.1.126). Genes: murQ (STAUR_3441, Q08ZW7)
  N-acetyl-D-muramate 6-phosphate + H2O = N-acetyl-D-glucosamine 6-phosphate + (R)-lactate [RHEA:26410]
